Target: Pcnp
Organism: Rattus norvegicus (translated from human by orthology)
Evidence: text mining, prediction, high-throughput screens or automatic expansion of pathway diagrams; not curated as such by hand
Identifier: A0A8I5ZNV8

Text-mined or predicted regulation:
Transcription factors without a cited paper, each regulates transcription of Pcnp: A0A8I5ZMQ8, E2f4, Ets1, Foxp1, Mitf, Spi1, Tfap2c, Tp53 [PAZAR, DoRothEA confidence D]; A6IXY6 [ENCODE-proximal]